Organism: Cryptococcus deneoformans JEC21. Proteins placed by automatic annotation (unreviewed entries).

Member: acyl-CoA oxidase (EC 1.3.3.6). Genes: CNG00320 (Q5KEJ4)
  a 2,3-saturated acyl-CoA + O2 = a (2E)-enoyl-CoA + H2O2 [RHEA:38959]

Pathway: peroxisomal fatty acid beta-oxidation (lipid metabolism) in Cryptococcus deneoformans JEC21.
